Gut microbiome atlas model msp_1135: Pentose phosphate pathway
Organism: unclassified Clostridiales 2 (metagenomic species pangenome msp_1135)
7 reactions.
The model file names no subsystems; reactions are grouped by the subsystem or pathway that their identifiers have in BiGG, VMH, KEGG or MetaCyc, so a group may be only a fragment of its pathway.

1. D-Ribose 1,5-phosphomutase, EC 5.4.2.2, 5.4.2.7
   Ribose 1-phosphate ⇌ ribose-5-phosphate  (cytosol)

2. ATP:D-ribose-5-phosphate pyrophosphotransferase, EC 2.7.6.1
   ATP + ribose-5-phosphate → AMP + PRPP  (cytosol)

3. D-Ribose-5-phosphate ketol-isomerase, EC 5.3.1.6
   ribose-5-phosphate ⇌ D-Ribulose5-phosphate  (cytosol)

4. D-Ribulose-5-phosphate 3-epimerase, EC 5.1.3.1
   D-Ribulose5-phosphate ⇌ D-Xylulose5-phosphate  (cytosol)

5. beta-D-Glucose:NAD+ 1-oxoreductase, EC 1.1.1.47
   NAD + beta-D-Glucose ⇌ NADH + H+ + Gluconolactone  (cytosol)

6. beta-D-Glucose:NADP+ 1-oxoreductase, EC 1.1.1.47
   NADP + beta-D-Glucose ⇌ NADPH + H+ + Gluconolactone  (cytosol)

7. Sedoheptulose-7-phosphate:D-glyceraldehyde-3-phosphate, EC 2.2.1.1
   Glyceraldehyde3-phosphate + Sedoheptulose7-phosphate → ribose-5-phosphate + D-Xylulose5-phosphate  (cytosol)